Organism: Micromonospora endolithica. Proteins placed by automatic annotation (unreviewed entries).

Sub-pathway: CO(2) and NH(3) from urea (urease route)
Step 1 of 1: urease (EC 3.5.1.5). Genes: ureB (D7223_28120, A0A3A9YUB1), ureA (D7223_28115, A0A3A9YVH4), ureC (D7223_28125, A0A3A9YWH5)
  urea + 2 H2O + H(+) = hydrogencarbonate + 2 NH4(+) [RHEA:20557]

Pathway: urea degradation (nitrogen metabolism) in Micromonospora endolithica.
